VEGFA-VEGFR2 signaling (part 1 of 3)
Organism: Danio rerio. WikiPathways WP3888.
This pathway was inferred from Homo sapiens pathway WP3888.gpml (WP3888_r126337) with a 85.0% conversion rate.
Classified as: vascular endothelial growth factor signaling pathway; endothelial cell

Angiogenesis, the formation of new blood vessels from pre-existing vasculature, is central to a number of physiological conditions, from embryogenesis to wound healing in adults and is a hallmark of pathological conditions such as tumorigenesis [1-3]. Angiogenesis is mediated by the coordinated action of a variety of growth factors, metabolites and cell adhesion molecules in endothelial cells [4-6]. Vascular endothelial growth factor (VEGF) is the principal angiogenic growth factor modulating neovascularization [7].

The biological effect of VEGF is mediated through specific VEGF receptors on endothelial cell surface. VEGFs (VEGF-A, VEGF-B, VEGF-C and VEGF-D) interact with VEGF receptors such as VEGFR1, VEGFR2 and VEGFR3. Among them, VEGFA/VEGFR2 signaling appears to mediate cellular responses involved in angiogenesis prominently. Further, VEGF/VEGFR1 signaling, though weak, converges to VEGFR2 signaling pathway. VEGFA binding to VEGFR2 at the surface of endothelial cells leads to dimerization and auto-phosphorylation of specific tyrosine residues in the cytoplasmic domain of VEGFR2. It leads to activation of multiple downstream signaling cascades and promotes endothelial cell proliferation, migration, and tube formation relevant to angiogenesis [8]. VEGFR2 dependent activation of PI3K-AKT-mTOR signaling regulates cell survival, cell proliferation, anti-apoptotic and cell permeability functions [9]. Another important pathway of VEGF mediated cell proliferation appears to be through PLCγ-mediated activation of PKC and downstream induction of the ERK and other PKC-dependent pathways [10]. Endothelial cell migration is induced by VEGFA/VEGFR2 signaling through activation of p38MAPK (actin polymerization) and FAK (focal adhesion turnover) which is particularly important in directed migration. Phosphosite specificity towards downstream signalling has also been documented. Phosphosite mapping documented seven phosphosites in VEGFR2 receptor: Y1054, Y1214, Y801, Y1175, Y951, Y1059 and Y996. Phosphorylation of Y1214 and Y1054 regulates signaling events involved in cell migration. Y801 phosphorylation regulates cell survival. Y1175 regulates both cell proliferation and migration. Y951 and Y1059 phosphorylation regulates cell survival, cell migration and cell proliferation.

VEGFA/VEGFR2 signaling network compiles data available in the literature with respect to VEGFA signaling (especially VEGFA-165) through VEGFR2 in endothelial cells. The signaling events involving these proteins were derived from experimentally validated data involving multiple experimental techniques and approaches. Individual signaling events in VEGFR2 signaling networks leading to cell proliferation, migration and survival were identified and categorized into protein-protein interactions, enzyme-catalyzed events, activation/inhibition reactions, transport of protein across subcellular compartments, and gene regulation events. Signaling molecules involved in VEGFA/VEGFR2 signaling were categorized to enzymes, receptors and transcription factors and the contextual activation/deactivation of these molecules downstream to VEGFA/ VEGFR2 signaling, in modulating angiogenesis, is documented.

VEGFA dependent angiogenesis pathway map depicts the integration of signaling pathways regulating cell survival, cell migration, cell proliferation, cellular interactions downstream of VEGFA/VEGFR2 signaling relevant to angiogenesis, regulation of VEGFR2, phosphosite specificity of VEGFR2 towards downstream signaling, post-translational modifications, molecular function-based information, cross-talks among proteins in the canonical signaling modules and the information on the compartmentalization of proteins. The map of VEGFA/VEGFR2 signaling network is interactive to help investigators to add new information as it becomes available in the future for analysis or representation.

VEGFA dependent angiogenesis pathway map may please be cited as:
 
1. Abhinand, C. S., Raju, R., Soumya, S. J., Arya, P. S., and Sudhakaran, P. R. (2016). VEGF-A/VEGFR2 signaling network in endothelial cells relevant to angiogenesis. Journal of cell communication and signaling, 10(4), 347-354.

2. Sunitha, P., Raju, R., Sajil, C.K., Abhinand, C.S., Nair, A.S., Oommen, O.V., Sugunan, V.S.,  and Sudhakaran, P.R. (2019). Temporal VEGFA responsive genes in HUVECs: Gene signatures and potential ligands/receptors fine-tuning angiogenesis. Journal of Cell Communication and Signaling, 13, 561 - 571.

References

[1] Folkman J (1971). Tumor angiogenesis: therapeutic implications. N Engl J Med. 285:1182-1186. 

[2] Chatterjee S, Heukamp LC, Siobal M et al., 2013. Tumor VEGF: VEGFR2 autocrine feed-forward loop triggers angiogenesis in lung cancer. J Clin Invest. 123:1732-1740. 

[3] Shibuya M (2014). VEGF-VEGFR Signals in Health and Disease. BiomolTher (Seoul). 22:1-9. 

[4] Kumar VB, Binu S, Soumya SJ et al., 2014. Regulation of vascular endothelial growth factor by metabolic context of the cell. Glycoconj J. 31:427-434. 

[5] Kitazume S, Imamaki R, Ogawa K et al., 2014. Sweet role of platelet endothelial cell adhesion molecule in understanding angiogenesis. Glycobiology. 24:1260-1264. 

[6] Kunhiraman H, Edatt L, Thekkeveedu S et al., 2016. 2‐Deoxy Glucose Modulates Expression and Biological Activity of VEGF in a SIRT‐1 Dependent Mechanism. J Cell Biochem. 

[7] Lohela M, Bry M, Tammela T et al., 2009. VEGFs and receptors involved in angiogenesis versus lymphangiogenesis. Curr Opin Cell Biol. 21:154-165. 

[8] Koch S, Claesson-Welsh L, 2012. Signal transduction by vascular endothelial growth factor receptors. Cold Spring Harbor perspectives in medicine. 2(7):a006502. 

[9] Koch S, Tugues S, Li X et al., 2011. Signal transduction by vascular endothelial growth factor receptors. Biochem J.437:169-183.

[10] Simons M, Gordon E, Claesson-Welsh L. 2016. Mechanisms and regulation of endothelial VEGF receptor signalling. Nat Rev Mol Cell Biol.

How the pathway is wired:
- kdr {Y1054, Y951, Y1214, Y1175, Y801, Y1059} -> frs2b {P} (PMID 12154000)
- kdr {Y1054, Y951, Y1214, Y1175, Y801, Y1059} -> nck1a {P} (PMID 16966330)
- kdr {Y1054, Y951, Y1214, Y1175, Y801, Y1059} -> ptk2bb {Y402} (dashed line; PMID 12844492, 16760434)
- kdr {Y1054, Y951, Y1214, Y1175, Y801, Y1059} -> fyna {P} (PMID 16966330)
- kdr {Y1054, Y951, Y1214, Y1175, Y801, Y1059} -> crk {P} (PMID 15051508)
- kdr {Y1054, Y951, Y1214, Y1175, Y801, Y1059} -> rap1b (dashed line; PMID 17993608)
- kdr {Y1054, Y951, Y1214, Y1175, Y801, Y1059} -> (MAP2K3, map2k6 {P}) (dashed line; PMID 15371454, 11704645)
- frs2b {P} -> crk {P} (PMID 12154000)
- frs2b {P} -> prkci (PMID 12154000)
- crk {P} -> rapgef1a (PMID 15051508)
- rapgef1a -> (rap1b, RAP1A {GTP}) (PMID 15051508)
- (rap1b, RAP1A {GTP}) -> ptk2ab {Y407, S732, Y861, Y576, Y397} (dashed line; PMID 18805968)
- nck1a {P} -> frs2b {P} (PMID 12154000)
- nck1a {P} -> fyna {P} (PMID 16966330)
- nck1a {P} -> pak2b {P} (PMID 16966330, 11278553)
- fyna {P} -> pak2b {P} (PMID 16966330)
- pak2b {P} -> MAP2K3 (dashed line)
- MAP2K3 -> mapk12b (PMID 15371454)
- MAP2K3 -> mapk14b {P} (PMID 9393975, 15371454)
- mapk14b {P} -> mapkapk2a {T334} (dashed line; PMID 15371454)
- mapk14b {P} drives transcription or translation of ptgs2a (dashed line; PMID 16336951)
- mapk14b {P} drives transcription or translation of plaub (dashed line; PMID 15371454)
- mapk14b {P} -> Focal adhesion assembly and cell migration (dashed line; PMID 9393975)
- mapk14b {P} -> Vascular permeability (dashed line; PMID 12490545)
- mapkapk2a {T334} -> limk1b {S323} (PMID 16456544)
- mapkapk2a {T334} -> hspb1 {S82, S15, S78} (PMID 22124154)
- limk1b {S323} -> anxa1c {P} (PMID 20061392)
- limk1b {S323} -> cfl1 {S3} (PMID 16456544)
- anxa1c {P} -> F-actin reorganization (dashed line; PMID 22773844)
- anxa1c {P} -> EC Migration and Tube Formation (dashed line; PMID 20061392)
- cfl1 {S3} -> F-actin reorganization (dashed line; PMID 9393975)
- cfl1 {S3} -> Stress fibre formation (dashed line; PMID 9393975, 16456544)
- Stress fibre formation -> EC Migration and Tube Formation (dashed line; PMID 9393975)
- hspb1 {S82, S15, S78} -> Stress fibre formation (dashed line; PMID 16456544, 18440775)
- ptk2bb {Y402} -> ptk2ab {Y407, S732, Y861, Y576, Y397} (dashed line; PMID 16760434)
- rap1b -> itgb5 (dashed line; PMID 21636859)
- rap1b -> itgb3a {Y773} (dashed line; PMID 21636859, 15051508)
- rap1b -> CDH5 {P} (dashed line; PMID 29222111)
- rap1b -> CABZ01058721.1 (ITGB1) (dashed line; PMID 21636859)
- itgb5 -> flnb (flnbb) (PMID 20110358)
- flnb (flnbb) -> vav2 {Y172} (PMID 20110358)
- vav2 {Y172} -> rac1a {GTP} (dashed line; PMID 17686471, 28278510)
- rac1a {GTP} -> pak2b {P} (PMID 11525641)
- rac1a {GTP} -> ncf1 {P} (PMID 12855698, 20844008)
- rac1a {GTP} -> ncf2 (PMID 20844008)
- itgb3a {Y773} -> kdr {Y1054, Y951, Y1214, Y1175, Y801, Y1059} (dashed line; PMID 21636859)
- CABZ01058721.1 (ITGB1) -> PLAUR (PMID 22287577)
- kdr {Y1054, Y951, Y1214, Y1175, Y801, Y1059} -> cbl (PMID 17372230, 19050761)
- kdr {Y1054, Y951, Y1214, Y1175, Y801, Y1059} -> src {Y530, Y419} (PMID 19050761)
- cbl -> plcg1 {Ub, Y783} (Ubiquitination; PMID 17372230)
- src {Y530, Y419} -> ptk2ab {Y407, S732, Y861, Y576, Y397} (PMID 11696015)
- src {Y530, Y419} -> cav1 {Y14} (dashed line; PMID 12529448)
- src {Y530, Y419} -> (itgav, itgb3a {Y773}) (PMID 25644401)
- src {Y530, Y419} -> ptpn6 (dashed line; Dephosphorylation; PMID 18377662)
- src {Y530, Y419} -> iqgap1 {P} (PMID 19050761, 28278510)
- src {Y530, Y419} -> gab1 {P} (dashed line; Dephosphorylation; PMID 18936167)
- src {Y530, Y419} -> SHB {P} (dashed line; PMID 15026417)
- src {Y530, Y419} -> vav2 {Y172} (PMID 17686471)
- src {Y530, Y419} -> pfn1 {Y129} (dashed line; PMID 23000962)
- src {Y530, Y419} -> LO018430.2 {S473, T308} (dashed line; PMID 18180305, 18936167, 17908694)
- (itgav, itgb3a {Y773}) -> ptk2bb {Y402} (PMID 16760434)
- (itgav, itgb3a {Y773}) -> hsp90aa1.2 (PMID 15247219, 11927607)
- hsp90aa1.2 -> rock1 {P} (dashed line; PMID 15247219, 16760434)
- hsp90aa1.2 -> NOS3 {S114, S1179} (PMID 9580552)
- rock1 {P} -> ptk2ab {Y407, S732, Y861, Y576, Y397} (dashed line; PMID 15247219, 16760434)
- NOS3 {S114, S1179} -> NO (PMID 17303569)
- NO -> cGMP (dashed line; PMID 9461619, 8769777, 9169492)
- cGMP -> prkg1a (dashed line; PMID 20813203)
- prkg1a -> mapk14b {P} (dashed line; PMID 9461619, 20813203)
- prkg1a -> (mapk1 {T185, Y187}, mapk3 {T202, Y204}) (dashed line; PMID 9461619, 20813203)
- prkg1a -> Angiogenesis (dashed line; PMID 9461619, 8769777, 9169492)
- (mapk1 {T185, Y187}, mapk3 {T202, Y204}) -> cx40.8 (gja1a) {S255, S262, S279, S282, S368} (dashed line; PMID 26063728)
- (mapk1 {T185, Y187}, mapk3 {T202, Y204}) -> shc1 {S36} (dashed line; PMID 15026417, 22101521)
- (mapk1 {T185, Y187}, mapk3 {T202, Y204}) -> MKNK1 {P} (dashed line; PMID 15919658)
- (mapk1 {T185, Y187}, mapk3 {T202, Y204}) -> pla2g4ab {P} (dashed line; PMID 9450544, 11171046, 15637071)
- (mapk1 {T185, Y187}, mapk3 {T202, Y204}) -> mapk8a {Y185, T183} (dashed line; PMID 9756915)
- cx40.8 (gja1a) {S255, S262, S279, S282, S368} <-> cx40.8 (gja1a) {S279, S255, S262, S368, S282} (PMID 26063728, 15659776, 11228166, 26221892)
- MKNK1 {P} -> eif4ea {P} (PMID 15919658)
- MKNK1 {P} -> MKNK1 {P} (PMID 15919658)
- pla2g4ab {P} -> AA (PMID 9450544, 11171046)
- AA -> PGI2 (promoted by ptgs2a {S-nitrosyl}; dashed line; PMID 9450544, 11171046, 15637071)
- ptpn6 -> kdr {Y1054, Y951, Y1214, Y1175, Y801, Y1059} (Dephosphorylation; PMID 18377662)
- kdr {Y1054, Y951, Y1214, Y1175, Y801, Y1059} -> SHC2 (PMID 12214271)
- kdr {Y1054, Y951, Y1214, Y1175, Y801, Y1059} -> cbl (PMID 17372230)
- kdr {Y1054, Y951, Y1214, Y1175, Y801, Y1059} -> shc1 (PMID 12214271, 28424170)
- kdr {Y1054, Y951, Y1214, Y1175, Y801, Y1059} -> plcg1 {Ub, Y783} (PMID 11387210, 12214271)
- kdr {Y1054, Y951, Y1214, Y1175, Y801, Y1059} -> SHB {P} (PMID 15026417)
- kdr {Y1054, Y951, Y1214, Y1175, Y801, Y1059} -> (pik3r2, pik3r1 {P}, pik3ca) (PMID 11278468)
- shc1 -> ROS (dashed line; PMID 22101521)
- ROS -> rac1a {GTP} (dashed line; PMID 21653897)
- plcg1 {Ub, Y783} -> (rictorb, mtor, mlst8) (dashed line; PMID 24746698)
- (rictorb, mtor, mlst8) -> (eif2ak3, ERN1 {P}, atf6) (dashed line; PMID 24746698)
- (eif2ak3, ERN1 {P}, atf6) -> eif2a {S51} (dashed line; PMID 24746698)
- (eif2ak3, ERN1 {P}, atf6) drives transcription or translation of dnajb9a (dashed line; PMID 24746698)
- SHB {P} -> ptk2ab {Y407, S732, Y861, Y576, Y397} (dashed line; PMID 15026417)
- SHB {P} -> pik3r1 {P} (dashed line; PMID 15026417)
- ptk2ab {Y407, S732, Y861, Y576, Y397} -> (pik3r2, pik3r1 {P}, pik3ca) (dashed line; PMID 11161716)
- iqgap1 {P} -> rac1a {GTP} (PMID 15217908)
- gab1 {P} -> (pik3r2, pik3r1 {P}, pik3ca) (PMID 16787925, 17178724)
- pfn1 {Y129} -> G-actin binding and actin polymerization (dashed line; PMID 23000962)
- LO018430.2 {S473, T308} -> mtor (PMID 10048588, 25582201)
- LO018430.2 {S473, T308} -> gsk3ba {S9} (PMID 17371830)
- LO018430.2 {S473, T308} -> NOS3 {S114, S1179} (PMID 17303569, 20463056, 19038867)
- LO018430.2 {S473, T308} -> akt1s1 {T266} (PMID 23592840)
- LO018430.2 {S473, T308} <-> LO018430.2 {S473, T308} (PMID 17908694)
- LO018430.2 {S473, T308} -> bcl2l1 (dashed line; PMID 9804796, 10347193)
- akt1s1 {T266} -| (mtor, rictorb, mlst8) (PMID 23592840)
- (mtor, rictorb, mlst8) -> RPS6KB1 {T412} (PMID 25582201, 24746698)
- RPS6KB1 {T412} -| (rictorb, mlst8, mapkap1, mtor {S2448, S2481}) (dashed line; PMID 25582201)
- RPS6KB1 {T412} -> rps6 {S235, S236} (PMID 23592840, 24746698)
- (rictorb, mlst8, mapkap1, mtor {S2448, S2481}) -> LO018430.2 {S473, T308} (PMID 25582201)
- (rictorb, mlst8, mapkap1, mtor {S2448, S2481}) -> prkcaa {S657} (PMID 25582201)
- LO018430.2 {S473, T308} -> mdm2 {P} (dashed line; PMID 30086460)
- LO018430.2 {S473, T308} -> foxo1b {S256} (PMID 17908694, 17371830, 25956888)
- LO018430.2 {S473, T308} -> foxo4 {S197} (dashed line; PMID 14656735)
- LO018430.2 {S473, T308} -> FOXO3 (dashed line; PMID 14656735)
- mdm2 {P} -> birc5a (dashed line; PMID 30086460)
- birc5a -> Endothelial cell survival (dashed line; PMID 30086460)
- foxo1b {S256} <-> foxo1b {S256} (PMID 17908694, 14656735)
- bcl2l1 -> Endothelial cell survival (dashed line; PMID 20507983, 10347193)
- kdr {Y1054, Y951, Y1214, Y1175, Y801, Y1059} -> SH2D2A (PMID 22689825)
- SH2D2A -> src {Y530, Y419} (PMID 22689825)
- kdr {Y1054, Y951, Y1214, Y1175, Y801, Y1059} -> (pik3r2, pik3r1 {P}, pik3ca) (PMID 17303569, 11278468)
- rock1 {P} -> ptk2ab {Y407, S732, Y861, Y576, Y397} (PMID 16760434)
- kdr {Y1175, Ub, Y1214} -> kdr [vesicle] (promoted by (hgs {Y334}, stam); PMID 17004325)
- RAP1A {GTP} -> eloa (PMID 15207703)
- RAP1A {GTP} -> (hdac1, si:dkey-226m8.10 (LOC100001344)) (PMID 15207703)
- RAP1A {GTP} -> (fadd, faf1, FAS, bin1b, tnfrsf1b, HSPA1A) (PMID 15207703)
- eloa -> RNA elongation by RNA Pol II (dashed line; PMID 15207703)
- (hdac1, si:dkey-226m8.10 (LOC100001344)) -> Regulation of chromatin remodelling (dashed line; PMID 15207703)
- (fadd, faf1, FAS, bin1b, tnfrsf1b, HSPA1A) -> Regulation of cell survival (dashed line; PMID 15207703)
- mapk8a {Y185, T183} -> (nfatc2a {deP}, nfatc1) (PMID 15184502)
- mapk1 {Y187, T185} -> erg {S215} (dashed line; PMID 23830865)
- mapk1 {Y187, T185} -> ets1 {T38, S41, Ac} (PMID 20432469)
- erg {S215} drives transcription or translation of jag1a (PMID 23830865, 28536097)
- ets1 {T38, S41, Ac} -> BRD4 (PMID 28851877)
- BRD4 drives transcription or translation of egr3 (PMID 28851877)
- BRD4 drives transcription or translation of mmp30 (PMID 23830865)
- flt1 {Y1169, Y794, Y1213, Y1333} -> (plcg1 {Ub, Y783}, plcb3 {S537, S1105}) (PMID 9398617, 9299537)
- (plcg1 {Ub, Y783}, plcb3 {S537, S1105}) -> cbl (PMID 17372230)
- (plcg1 {Ub, Y783}, plcb3 {S537, S1105}) -> PIP2 (PMID 17658244)
- PIP2 -> DAG (PMID 17658244)
- PIP2 -> IP3 (PMID 17658244)
- DAG -> (prkcz, prkcbb, prkcaa {S657}, prkcdb, prkceb) (dashed line; PMID 10327068)
- (prkcz, prkcbb, prkcaa {S657}, prkcdb, prkceb) -> cx40.8 (gja1a) {S255, S262, S279, S282, S368} (dashed line; PMID 26063728)
- (prkcz, prkcbb, prkcaa {S657}, prkcdb, prkceb) -> flnb (flnbb) {K1147} (dashed line; PMID 23401860)
- (prkcz, prkcbb, prkcaa {S657}, prkcdb, prkceb) -> NFKBIA {P} (dashed line; PMID 15308628)
- (prkcz, prkcbb, prkcaa {S657}, prkcdb, prkceb) drives transcription or translation of mef2ca (dashed line; PMID 18450586)
- flnb (flnbb) {K1147} -> hdac7a {S194, S479, S397} (PMID 23401860)
- NFKBIA {P} -> rela (PMID 15308628)
- IP3 -> ITPR1 [endoplasmic reticulum] (PMID 17658244)
- ITPR1 [endoplasmic reticulum] -> Ca2+ (dashed line; PMID 15920022)
- flt1 {Y1169, Y794, Y1213, Y1333} -> rack1 (PMID 21212275)
- flt1 {Y1169, Y794, Y1213, Y1333} -> grb2a {P} (PMID 9722576)
- flt1 {Y1169, Y794, Y1213, Y1333} -> ptpn11a (PMID 9722576)
- flt1 {Y1169, Y794, Y1213, Y1333} -> pik3r1 {P} (PMID 7657594, 11513746)
- rack1 -> (pik3r2, pik3r1 {P}, pik3ca) (dashed line; PMID 21212275)
- grb2a {P} -> gab1 {P} (PMID 16787925, 17178724)
- ptpn11a -> gab1 {P} (PMID 17178724)
- flt1 {Y1169, Y794, Y1213, Y1333} -> nck1a {P} (PMID 9722576)
- flt1 {Y1169, Y794, Y1213, Y1333} -> crk {P} (PMID 9722576)
- vegfaa -> kdr {Y1059, Y1175, Y1054, Y951, MeK1041, Y996, Y1214} (PMID 23851566)
- kdr {Y1059, Y1175, Y1054, Y951, MeK1041, Y996, Y1214} -> src {Y530, Y419} (PMID 12529448)
- kdr {Y1059, Y1175, Y1054, Y951, MeK1041, Y996, Y1214} -> CDH5 (PMID 18180305)
- kdr {Y1059, Y1175, Y1054, Y951, MeK1041, Y996, Y1214} -> RHOA {GTP} (dashed line; PMID 20400538, 16627366, 12588761, 17686471, 12244099)
- kdr {Y1059, Y1175, Y1054, Y951, MeK1041, Y996, Y1214} -> stat1a {P} (PMID 10961983, 18981713)
- CDH5 -> ptpn11a (PMID 18180305)
- CDH5 -> ctnnb2 {Y142} (PMID 22264731)
- CDH5 -> csk (PMID 18180305)
- csk -| src {Y530, Y419} (PMID 18180305)
- RHOA {GTP} -> rock1 {P} (dashed line; PMID 20400538, 16627366)
- CU927890.1 (eng) -> kdr {Y1054, Y951, Y1214, Y1175, Y801, Y1059} (PMID 29401587)
- kdr {Y1054, Y951, Y1214, Y1175, Y801, Y1059} -> (adam9 (adam9a), adam10b) (dashed line; PMID 29880492)
- kdr {Y1054, Y951, Y1214, Y1175, Y801, Y1059} -> Stimulation of tip cell filopodia (dashed line)
- kdr {Y1054, Y951, Y1214, Y1175, Y801, Y1059} -> (itgav, itgb3a {Y773}) (promoted by ptprz1a; PMID 15247219, 25644401)
- kdr {Y1054, Y951, Y1214, Y1175, Y801, Y1059} -> s1pr1 (PMID 15247219, 20413783)
- kdr {Y1054, Y951, Y1214, Y1175, Y801, Y1059} -> inpp4b (PMID 18723443)
- kdr {Y1054, Y951, Y1214, Y1175, Y801, Y1059} -> mmp2 (dashed line; PMID 14525763)
- kdr {Y1054, Y951, Y1214, Y1175, Y801, Y1059} -> flt1 {Y1169, Y794, Y1213, Y1333} (PMID 25387128)
- kdr {Y1054, Y951, Y1214, Y1175, Y801, Y1059} -> afdna (PMID 15247219, 20413783)
- kdr {Y1054, Y951, Y1214, Y1175, Y801, Y1059} -> ptpn6 (PMID 28183800)
- kdr {Y1054, Y951, Y1214, Y1175, Y801, Y1059} -> kl (PMID 20966350)
- kdr {Y1054, Y951, Y1214, Y1175, Y801, Y1059} -> SCUBE2 (PMID 29545238)
- kdr {Y1054, Y951, Y1214, Y1175, Y801, Y1059} -> SLC7A1 (slc7a1b) (dashed line; PMID 28478454)
- kdr {Y1054, Y951, Y1214, Y1175, Y801, Y1059} -> trpc3 (dashed line; PMID 28535874)
- kdr {Y1054, Y951, Y1214, Y1175, Y801, Y1059} -> dok1b {P} (PMID 10688886)
- kdr {Y1054, Y951, Y1214, Y1175, Y801, Y1059} -> grb10b {P} (PMID 11494124)
- kdr {Y1054, Y951, Y1214, Y1175, Y801, Y1059} -> rcan1a (PMID 28271280)
- kdr {Y1054, Y951, Y1214, Y1175, Y801, Y1059} -> grb2a {P} (PMID 17178724, 16966330)
- kdr {Y1054, Y951, Y1214, Y1175, Y801, Y1059} -> cav1 {Y14} (PMID 12529448)
- kdr {Y1054, Y951, Y1214, Y1175, Y801, Y1059} -> fgd5a (PMID 29051140, 28927665)
- kdr {Y1054, Y951, Y1214, Y1175, Y801, Y1059} -> hsp90aa1.2 (PMID 15247219)
- kdr {Y1054, Y951, Y1214, Y1175, Y801, Y1059} -> si:dkey-38p12.3 (arhgef15b) (dashed line; PMID 23029280)
- kdr {Y1054, Y951, Y1214, Y1175, Y801, Y1059} -> flnb (flnbb) (PMID 20110358, 23401860)
- kdr {Y1054, Y951, Y1214, Y1175, Y801, Y1059} -> plcb3 {S537, S1105} (dashed line; PMID 19295129)
- kdr {Y1054, Y951, Y1214, Y1175, Y801, Y1059} -> ezra (dashed line; PMID 19038867)
- kdr {Y1054, Y951, Y1214, Y1175, Y801, Y1059} -> src {Y530, Y419} (dashed line; PMID 12529448)
- kdr {Y1054, Y951, Y1214, Y1175, Y801, Y1059} -> iqgap1 {P} (PMID 15217908)
- kdr {Y1054, Y951, Y1214, Y1175, Y801, Y1059} -> (prkd2, prkd1 {S910, S742, S738}) (dashed line; PMID 18332134)
- kdr {Y1054, Y951, Y1214, Y1175, Y801, Y1059} -> rock1 {P} (dashed line; PMID 15247219, 16760434)
- kdr {Y1054, Y951, Y1214, Y1175, Y801, Y1059} -> pfn1 {Y129} (dashed line; PMID 23000962)
- kdr {Y1054, Y951, Y1214, Y1175, Y801, Y1059} -> rhoj {GTP} (dashed line; PMID 23029280)
- kdr {Y1054, Y951, Y1214, Y1175, Y801, Y1059} -> myh9b (dashed line; PMID 16403913)
- kdr {Y1054, Y951, Y1214, Y1175, Y801, Y1059} -> (rictorb, mlst8, mapkap1, mtor {S2448, S2481}) (dashed line; PMID 25582201)
- kdr {Y1054, Y951, Y1214, Y1175, Y801, Y1059} -> map3k5 {S83} (dashed line; PMID 22592917)
- kdr {Y1054, Y951, Y1214, Y1175, Y801, Y1059} -> RHOC {GTP} (dashed line; PMID 26136364)
- kdr {Y1054, Y951, Y1214, Y1175, Y801, Y1059} -> ONOO- + NAADP + ROS + ldb2b (dashed line)
- kdr {Y1054, Y951, Y1214, Y1175, Y801, Y1059} -> ACP1 {S-glutathionylation} (PMID 23718729)
- s1pr1 -> rap1b (dashed line; PMID 20413783)
- inpp4b -> RHOA {GTP} (dashed line; PMID 20400538, 16627366, 12588761, 17686471, 12244099, 14514674)
- mmp2 cleaves plaub (PMID 14525763)
- plaub -> plaub
- kl -> trpc1 (PMID 20966350)
- trpc1 -> ITPR1 (PMID 15920022)
- SCUBE2 -| kdr {Y1059, Y1175, Y1054, Y951, MeK1041, Y996, Y1214} (dashed line; PMID 29545238)
- trpc3 -> prkcbb (dashed line; PMID 28535874)
- prkcbb -> oclna {Ub, S490} (Ubiquitination; PMID 19478092, 22438576, 17065532)
- prkcbb -> pbk {P} (PMID 12391145)
- pbk {P} -> hrasb {GTP} (dashed line; PMID 12391145)
- pbk {P} -> (pik3r2, pik3r1 {P}, pik3ca) (dashed line; PMID 21148427)
- hrasb {GTP} -> raf1a {P} (PMID 17658244)
- raf1a {P} -> map2k1 {S218, S222} (PMID 26136364)
- map2k1 {S218, S222} -> RHOC {GTP} (dashed line; PMID 26136364)
- map2k1 {S218, S222} -> (mapk1 {T185, Y187}, mapk3 {T202, Y204}) (PMID 26136364, 10048588)
- RHOC {GTP} -| myl2b {S20, T19} (dashed line; PMID 26136364)
- RHOC {GTP} -> mapk1 {T185, Y187} (dashed line; PMID 26136364)
- RHOC {GTP} drives transcription or translation of ctnnb2 (dashed line; PMID 26136364)
- myl2b {S20, T19} -> Endothelial cell contraction at high VEGFA levels (dashed line; PMID 16679383)
- fgd5a -> pik3r1 {P} (dashed line; PMID 29051140)
- si:dkey-38p12.3 (arhgef15b) -| rhoj {GTP} (PMID 23029280)
- si:dkey-38p12.3 (arhgef15b) -> cdc42 {GTP} (dashed line; PMID 23029280)
- cdc42 {GTP} -> map2k6 {P} (dashed line; PMID 14724572)
- cdc42 {GTP} -> gsk3ba {S9} (dashed line; PMID 14724572)
- plcb3 {S537, S1105} -> prkceb (dashed line; PMID 19295129)
- prkceb -> cdc42 {GTP} (dashed line; PMID 19295129)
- ezra -> capn2l (PMID 19038867)
- capn2l -> (pik3r2, pik3r1 {P}, pik3ca) (dashed line; PMID 19038867)
- (prkd2, prkd1 {S910, S742, S738}) -> hspb1 {S82, S15, S78} (PMID 18440775)
- (prkd2, prkd1 {S910, S742, S738}) -> (mapk1 {T185, Y187}, mapk3 {T202, Y204}) (dashed line; PMID 16006559)
- (prkd2, prkd1 {S910, S742, S738}) -> hdac7a {S479, S397, S194} (dashed line)
- (prkd2, prkd1 {S910, S742, S738}) -> (hdac5 {S259, S498}, hdac7a {S479, S397, S194}, hdac9b {S254, S245}, hdac4 {S467, S 246}) (dashed line; PMID 18332134)
- hdac7a {S479, S397, S194} <-> hdac7a {S194, S479, S397} (PMID 18617643, 18509061, 23401860)
- (hdac5 {S259, S498}, hdac7a {S479, S397, S194}, hdac9b {S254, S245}, hdac4 {S467, S 246}) -| mef2ca (with Early endosomes [vesicle], vegfaa; PMID 18617643, 18509061, 23401860, 12714333)
- mef2ca drives transcription or translation of (rcan2, mmp30, mmp14a, nr4a1) (PMID 18617643, 18509061, 23401860, 18450586)
- (rcan2, mmp30, mmp14a, nr4a1) -> EC proliferation, migration, tube formation and angiogenesis (dashed line; PMID 18617643, 18509061, 23401860)
- myh9b -> NCL (PMID 16403913)
- NCL -> NCL (promoted by myh9b; PMID 16403913)
- map3k5 {S83} -> map2k4a {T261} (dashed line; PMID 22592917)
- ONOO- -> ACP1 {S-glutathionylation} (dashed line; PMID 23718729)
- ACP1 {S-glutathionylation} -> ptk2ab {Y407, S732, Y861, Y576, Y397} (dashed line; PMID 23718729, 22854047)
- ptk2ab {Y407, S732, Y861, Y576, Y397} -> ctnnb2 {Y142} (PMID 22264731)
- ptk2ab {Y407, S732, Y861, Y576, Y397} -> itgb5 (PMID 11927607, 12844492)
- ptk2ab {Y407, S732, Y861, Y576, Y397} -> CDH5 (PMID 22264731)
- ptk2ab {Y407, S732, Y861, Y576, Y397} -> pak2b {P} (PMID 11278553)
- ptk2ab {Y407, S732, Y861, Y576, Y397} -> pxnb {pY} (PMID 15247219)
- ptk2ab {Y407, S732, Y861, Y576, Y397} -> vclb {S346} (PMID 15247219)
- angptl2b -> vegfaa (PMID 11090059)
- vegfaa -> inpp4b (PMID 21653826, 29880492)
- vegfaa -> ptprz1a (PMID 25644401)
- ptprz1a -> src {Y530, Y419} (PMID 25644401)
- src {Y530, Y419} -> kdr {Y1054, Y951, Y1214, Y1175, Y801, Y1059} (PMID 19050761)
- pgfb -> vegfaa (PMID 12086892)
- gpc1b -> vegfaa (PMID 10196157)
- igfbp7 -> vegfaa (PMID 12407018)
- adamts1 -> vegfaa (PMID 12716911)
- ccn2a -> vegfaa (PMID 11744618)
- tnxba -> vegfaa (PMID 11122379)
- mmrn2b -> vegfaa (PMID 26655500)
- adam10b cleaves inpp4b (this step inhibits kdr {Y1054, Y951, Y1214, Y1175, Y801, Y1059}; PMID 29880492)
- (CABZ01058721.1 (ITGB1), itgav, PLAUR, plaub) -> (itgav, CABZ01058721.1 (ITGB1), PLAUR, plaub) (PMID 22287577, 23076213, 15131009)
- (itgav, CABZ01058721.1 (ITGB1), PLAUR, plaub) -> Cell migration and invasion (dashed line; PMID 22287577)
- SDCBP -> kdr {Y1175, Ub, Y1214} (PMID 28418925)
- kdr {Y1175, Ub, Y1214} -> inpp4b (PMID 18723443)
- kdr {Y1175, Ub, Y1214} -> cav1 {Y14} (PMID 12529448)
- kdr {Y1175, Ub, Y1214} -> src {Y527, Y416} (dashed line; PMID 17060906)
- kdr {Y1175, Ub, Y1214} -> kdr {Ub, Y1175, Y1214} [vesicle] (promoted by arf6b; PMID 16893970, 1569)
- inpp4b -> inpp4b [vesicle] (PMID 18723443)
- src {Y527, Y416} -> cav1 {Y14} (PMID 12529448)
- src {Y527, Y416} -> vav2 {Y172} (PMID 17060906, 17686471)
- vav2 {Y172} -> rac1a {GTP} (dashed line; PMID 17060906)
- rac1a {GTP} -> pak2b {P} (PMID 17060906, 17686471, 11525641)
- pak2b {P} -> CDH5 {S665} (PMID 17060906)
- CDH5 {S665} -> kdr {Y1175, Ub, Y1214} (PMID 16893970)
- kdr {Ub, Y1175, Y1214} [vesicle] -> kdr [vesicle] (dashed line)
- kdr {Ub, Y1175, Y1214} [vesicle] -> (map2k1 {S222, S218}, map2k2a) (dashed line; PMID 23341459)
- kdr {Ub, Y1175, Y1214} [vesicle] -> LO018430.2 {S473, T308} (dashed line)
- kdr {Ub, Y1175, Y1214} [vesicle] -> plcg1 {Y783} (dashed line; PMID 23718729)
- (map2k1 {S222, S218}, map2k2a) -> (mapk3 {T183}, mapk1 {Y185}) (PMID 23341459)
- Ca2+ -> Ca2+ (dashed line; PMID 21873429)
- Ca2+ -> prkcaa {S657} (dashed line; PMID 21873429)
- prkcaa {S657} -> prkd1 {S910, S742, S738} (dashed line; PMID 18332134, 16006559)
- prkcaa {S657} -> shc1 {S36} (dashed line; PMID 22101521, 28424170)
- Ca2+ -> Ca2+ (dashed line; PMID 20966350)
- (hgs, eps15, epn1 (epn1a), oclna {Ub, S490}, itchb) -> oclna {Ub, S490} (Ubiquitination; PMID 19478092, 26221892)
- oclna {Ub, S490} -> Occludin internalization and proteosomal degradation (dashed line; Ubiquitination; PMID 19478092)
- Arginine -> SLC7A1 (slc7a1b) (dashed line; PMID 28478454)
- nrp2a -> abl1 {P} (PMID 28289053)
- (eps15, epn1 (epn1a)) -> oclna {Ub, S490} (Ubiquitination; PMID 19478092)
- itchb -> oclna {Ub, S490} (Ubiquitination; PMID 19478092)
- hgs -> oclna {Ub, S490} (Ubiquitination; PMID 19478092)
- Na+ -> Na+ (dashed line; PMID 21873429)
- PM <-> EN
- gipc1 -> myo6a (PMID 20434959)
- ctnnd1 {S268, S252} -> CDH5 {S665} (PMID 17060906)
- (CDH5 {S665}, ctnnd1 {S268, S252}, ctnnb2, ctnna1 {S453}, arrb2b) -> (CDH5 {S655}, ctnnd1, ctnnb2, arrb2b) (PMID 17060906)
- ptprja -> src {Y530, Y419} (Dephosphorylation; PMID 18936167, 12771128)
- cltcb -> kdr {Y1175, Ub, Y1214} (dashed line)
- arrb2b -> CDH5 {S665} (PMID 17060906)
- arrb2b -> ctnna1 {S453} (PMID 17060906)
- ptpn1 -> kdr {Y1054, Y951, Y1214, Y1175, Y801, Y1059} (Dephosphorylation; PMID 20434959, 18451337)
- ptpn1 -> bcar1 {P} (Dephosphorylation; PMID 27052191)
- bcar1 {P} -> rapgef1a (PMID 15051508)
- bcar1 {P} -> iqgap1 {P} (PMID 28007913)
- bcar1 {P} -> cdc42bpb (PMID 28007913)
- ptpn9a -> kdr {Y1054, Y951, Y1214, Y1175, Y801, Y1059} (Dephosphorylation; PMID 22763125)
- (CDH5, ctnnb2 {Y142}) -> Adherens junction disassembly (dashed line; PMID 22264731)
- fhl2a -> pbk {P} (PMID 19325137)
- rab4a [vesicle] -> VEGFR2 recycling (dashed line; PMID 24785348)
- afdna -> RAP1A {GTP} (PMID 20413783)
- afdna -> rac1a {GTP} (dashed line; PMID 20413783)
- RAP1A {GTP} -> itgb3a {Y773} (dashed line; PMID 15051508)
- prkcdb -> raf1a {P} (PMID 10327068, 11171046, 15919658)
- BMX -> RAP1A {GTP} (PMID 15207703)
- ctnnd1 [vesicle] -> CDH5 {S655} [vesicle] (PMID 17060906)
- CDH5 {S655} [vesicle] -> VE Cadherin recycling (dashed line; PMID 17060906)
- vesicle -> vesicle (dashed line; PMID 24785348)
- vesicle -> vesicle (dashed line; PMID 21586748)
- vesicle -> VEGFR2 recycling (dashed line; PMID 21586748)
- arf6b -> rac1a {GTP} (dashed line; PMID 1569)
- arrb2b [vesicle] -> CDH5 {S655} [vesicle] (PMID 17060906)
- fbxw11b [vesicle] -> kdr {Ub, Y1175, Y1214} [vesicle]
- (rock2a, rock1 {P}) -> Regulation of endothelial cell sprouting (dashed line; PMID 19181962)
- rock2a -> Stress fibre formation (dashed line; PMID 14724572)
- rock2a -> myl2b {S20, T19} (dashed line; PMID 16627366)
- pak1 {P} -> ncf1 {P} (dashed line; PMID 12855698)
- pak1 {P} -> mapk8a {Y185, T183} (dashed line; PMID 19325137)
- wasf1 -> ncf1 {P} (PMID 12855698)
- PIP2 -> PIP3 (promoted by pik3ca)
- PIP3 -> pdpk1b {S241} (dashed line)
- pdpk1b {S241} -> LO018430.2 {S473, T308} (PMID 17303569, 17371830)
- mtor {S2448, S2481} -> ndrg1a {T345} (dashed line; PMID 25582201, 23592840)
- Ca2+ -> slc8a1b (dashed line; PMID 21873429)
- Ca2+ -> CAMKK2 (dashed line; PMID 20129920, 17276402)
- Ca2+ -> pla2g4ab {P} (dashed line; PMID 11171046)
- slc8a1b -> (mapk1 {T185, Y187}, mapk3 {T202, Y204}) (dashed line; PMID 21873429)
- CAMKK2 -> prkaa1 {T183} (dashed line; PMID 20129920, 17276402)
- CAMKK2 drives transcription or translation of mef2ca (dashed line; PMID 18450586)
- Ca2+ -> myl2b {S20, T19} (dashed line; PMID 16679383)
- Ca2+ -> capn2l (dashed line; PMID 16484616)
- capn2l -> Cell motility and tube formation (dashed line; PMID 16484616)
- ROS -> src {Y530, Y419} (dashed line; PMID 22145046, 17908694)
- ROS -> ptk2ab {Y407, S732, Y861, Y576, Y397} (dashed line; PMID 17908694)
- ROS -> LO018430.2 {S473, T308} (dashed line; PMID 17908694)
- ROS -> mapk14b {P} (dashed line; PMID 17908694)
- ROS -> Directed Cell migration (dashed line; PMID 15217908)
- NAADP -> Ca2+ (dashed line; PMID 25331892)
- ATP -> ADP + H+ (PMID 25331892)
- (prkaa1 {T183}, prkaa2) -> NOS3 {S114, S1179} (dashed line; PMID 19038867)
- (prkaa1 {T183}, prkaa2) -> acaca {P} (dashed line; PMID 20129920, 17519230)
- (prkaa1 {T183}, prkaa2) drives transcription or translation of CYP2C8 (dashed line; PMID 18787075)
- CYP2C8 -> Epoxyeicosatrienoic acid regioisomers (dashed line; PMID 18787075)
- Epoxyeicosatrienoic acid regioisomers -> Angiogenesis (dashed line; PMID 18787075, 20129920)
- txnipb -> ACP1 {S-glutathionylation} (dashed line; PMID 23718729)
- txnipb -| txn (txnb) (PMID 23718729)
- stat3 {P} <-> stat1a {P} (PMID 10961983)
- Ca2+ -> Ca2+ (dashed line; PMID 25331892)
- Ca2+ -> ptk2ab {Y407, S732, Y861, Y576, Y397} (dashed line; PMID 25331892)
- map2k7 {P} -> mapk8a {Y185, T183} (PMID 22592917)
- (mapk12b, mapk14b {P}) -> mapkapk5 {T182} (PMID 22124154)
- (mapk12b, mapk14b {P}) -> rps6ka5 {P} (PMID 16479592)
- (mapk12b, mapk14b {P}) -> mef2ca (dashed line; PMID 18450586)
- mapkapk5 {T182} -> ptk2ab {Y407, S732, Y861, Y576, Y397} (dashed line; PMID 22124154)
- rps6ka5 {P} -> creb1b {P} (dashed line; PMID 11335727)
- rps6ka5 {P} -> PLA2G5 (PMID 16479592)
- creb1b {P} <-> creb1b {P} (PMID 11335727)
- creb1b {P} drives transcription or translation of egr3 (PMID 19965691, 14525795, 18059339)